# Nutrient uptake > nitrogen assimilation > nitrate uptake system

Organism: Oryza brachyantha
Source: MapMan bin assignment (PLAZA 5.0)

Nutrient uptake > nitrogen assimilation > nitrate uptake system > nitrate transceptor (NRT1.1) (2):
- LOC102705010 (protein NRT1/ PTR FAMILY 6.3-like)
- LOC102705238 (protein NRT1/ PTR FAMILY 6.3-like)

Nutrient uptake > nitrogen assimilation > nitrate uptake system > signalling factor (NRG2) (1):
OB10G25760

Nutrient uptake > nitrogen assimilation > nitrate uptake system > nitrate-CPK-NLP signalling network (1):
OB01G18870

Nutrient uptake > nitrogen assimilation > nitrate uptake system > nitrate transporter (NRT2) (2):
- OB01G37110
- OB02G10850

Nutrient uptake > nitrogen assimilation > nitrate uptake system > regulatory factor (NRT3) (1):
- LOC102716289 (high-affinity nitrate transporter-activating protein 2.1)

Identifier: 25.1.2
Parent bin: Nutrient uptake > nitrogen assimilation
Child terms with annotated genes: Nutrient uptake > nitrogen assimilation > nitrate uptake system > nitrate transceptor (NRT1.1) (2); Nutrient uptake > nitrogen assimilation > nitrate uptake system > signalling factor (NRG2) (1); Nutrient uptake > nitrogen assimilation > nitrate uptake system > nitrate-CPK-NLP signalling network (1); Nutrient uptake > nitrogen assimilation > nitrate uptake system > nitrate transporter (NRT2) (2); Nutrient uptake > nitrogen assimilation > nitrate uptake system > regulatory factor (NRT3) (1)
